Selenocysteinyl-tRNA(Sec) biosynthesis in Thauera phenylacetica B4P

Class: Aminoacyl-tRNA biosynthesis. Proteins placed by automatic annotation (unreviewed entries).

Sub-pathway: L-seryl-tRNA(Sec) from L-serine and tRNA(Sec)
Step 1 of 1: serine--tRNA ligase (EC 6.1.1.11). Genes: serS (C667_17636, N6ZU86)
  tRNA(Sec) + L-serine + ATP = L-seryl-tRNA(Sec) + AMP + diphosphate + H(+) [RHEA:42580]
  tRNA(Ser) + L-serine + ATP = L-seryl-tRNA(Ser) + AMP + diphosphate + H(+) [RHEA:12292]
